A KEGG organism pathway
Organism: Desulfosarcina widdelii (Prokaryotes > Bacteria > Thermodesulfobacteriota > Desulfosarcina)
Projected from a reference pathway through KEGG orthologs, so not all of it need apply to this organism.

## Reactions
* Cholesterol => Cholest-4-en-3-one. Cholesterol + Oxygen <=> Cholest-4-en-3-one + Hydrogen peroxide (R01459, EC 1.1.3.6). Catalysed by cholesterol oxidase: choB (DSCW_59550).
* 3-[(3aS,4S,5R,7aS)-5-Hydroxy-7a-methyl-1-oxooctahydro-1H-inden-4-yl]-3-oxopropanoyl-CoA => Acetyl-CoA + (3aS,4S,5R,7aS)-5-Hydroxy-7a-methyl-1-oxooctahydro-1H-indene-4-carboxyl-CoA. 3-[(3aS,4S,5R,7aS)-5-Hydroxy-7a-methyl-1-oxooctahydro-1H-inden-4-yl]-3-oxopropanoyl-CoA + CoA <=> (3aS,4S,5R,7aS)-5-Hydroxy-7a-methyl-1-oxooctahydro-1H-indene-4-carboxyl-CoA + Acetyl-CoA (R13479, EC 2.3.1.16). Catalysed by acetyl-CoA acyltransferase: DSCW_45630.
* 9-Carboxy-6-methyl-3,7-dioxononanoyl-CoA => Acetyl-CoA + 7-Carboxy-4-methyl-5-oxoheptanoyl-CoA. 9-Carboxy-6-methyl-3,7-dioxononanoyl-CoA + CoA <=> 7-Carboxy-4-methyl-5-oxoheptanoyl-CoA + Acetyl-CoA (R13483, EC 2.3.1.16). Catalysed by acetyl-CoA acyltransferase: DSCW_45630.
* (25R)-3-Oxocholest-4-en-26-oyl-CoA <=> (25S)-3-Oxocholest-4-en-26-oyl-CoA (R13462, EC 5.1.99.4). Catalysed by alpha-methylacyl-CoA racemase: DSCW_33540.
* 3,24-Dioxocholest-4-en-26-oyl-CoA => Propanoyl-CoA + 3-Oxochol-4-en-24-oyl-CoA. 3,24-Dioxocholest-4-en-26-oyl-CoA + CoA <=> 3-Oxochol-4-en-24-oyl-CoA + Propanoyl-CoA (R13467, EC 2.3.1.16). Catalysed by acetyl-CoA acyltransferase: DSCW_45630.
* 3,22-Dioxochol-4-en-24-oyl-CoA => Acetyl-CoA + 3-Oxopregnene-20-carboxyl-CoA. 3,22-Dioxochol-4-en-24-oyl-CoA + CoA <=> 3-Oxopregnene-20-carboxyl-CoA + Acetyl-CoA (R13471, EC 2.3.1.16). Catalysed by acetyl-CoA acyltransferase: DSCW_45630.

## Compounds on the reference map, across all species
Pyruvate; Acetyl-CoA; Succinyl-CoA; Propanoyl-CoA; Cholesterol; Androstenedione; Propanal; Testosterone; Cholest-4-en-3-one; 5alpha-Androstane-3,17-dione; Dehydroepiandrosterone; 3,4-Dihydroxy-9,10-secoandrosta-1,3,5(10)-triene-9,17-dione; 3-Hydroxy-5,9,17-trioxo-4,5:9,10-disecoandrosta-1(10),2-dien-4-oate; 4-Hydroxy-2-oxohexanoic acid; Epiandrosterone; 2-Hydroxy-cis-hex-2,4-dienoate; 9alpha-Hydroxyandrosta-1,4-diene-3,17-dione; 3-Hydroxy-9,10-secoandrosta-1,3,5(10)-triene-9,17-dione; Androsta-1,4-diene-3,17-dione; 3-[(3aS,4S,7aS)-7a-Methyl-1,5-dioxo-octahydro-1H-inden-4-yl]propanoate; 5-Androstene-3,17-dione; 3-[(3aS,4S,7aS)-7a-Methyl-1,5-dioxo-octahydro-1H-inden-4-yl]propanoyl-CoA; (25R)-3-Oxocholest-4-en-26-oate; (25S)-3-Oxocholest-4-en-26-oyl-CoA; Delta4-Dafachronic acid; 3-Oxochol-4-en-24-oyl-CoA; 3-[(3aS,4S,5R,7aS)-5-Hydroxy-7a-methyl-1-oxooctahydro-1H-inden-4-yl]propanoyl-CoA; (2E)-3-[(3aS,4S,5R,7aS)-5-Hydroxy-7a-methyl-1-oxooctahydro-1H-inden-4-yl]prop-2-enoyl-CoA; 3-[(3aS,4S,5R,7aS)-5-Hydroxy-7a-methyl-1-oxooctahydro-1H-inden-4-yl]-3-hydroxypropanoyl-CoA; 3-[(3aS,4S,5R,7aS)-5-Hydroxy-7a-methyl-1-oxooctahydro-1H-inden-4-yl]-3-oxopropanoyl-CoA; (3aS,4S,5R,7aS)-5-Hydroxy-7a-methyl-1-oxooctahydro-1H-indene-4-carboxyl-CoA; (7aS)-7a-Methyl-1,5-dioxo-2,3,5,6,7,7a-hexahydro-1H-indene-4-carboxyl-CoA; 3-Oxocholest-4,24-dien-26-oyl-CoA; (25R)-3-Oxocholest-4-en-26-oyl-CoA; 24-Hydroxy-3-oxocholest-4-en-26-oyl-CoA; 3,24-Dioxocholest-4-en-26-oyl-CoA; 3-Oxochol-4,22-dien-24-oyl-CoA; (22S)-Hydroxy-3-oxochol-4-en-24-oyl-CoA; 3,22-Dioxochol-4-en-24-oyl-CoA; 3-Oxopregnene-20-carboxyl-CoA; 3-Oxo-4,17-pregnadiene-20-carboxyl-CoA; 17-Hydroxy-3-oxo-4-pregnene-20-carboxyl-CoA; (3R)-2-(2-carboxyethyl)-3-methyl-6-oxocyclohex-1-ene-1-carboxyl-CoA; 9-Carboxy-6-methyl-3,7-dioxononanoyl-CoA; 7-Carboxy-4-methyl-5-oxoheptanoyl-CoA; (2E)-7-Carboxy-4-methyl-5-oxohept-2-enoyl-CoA; 7-Carboxy-3-hydroxy-4-methyl-5-oxoheptanoyl-CoA; 7-Carboxy-4-methyl-3,5-dioxoheptanoyl-CoA; 5-Carboxy-2-methyl-3-oxopentanoyl-CoA

Name of this pathway: Steroid degradation - Desulfosarcina widdelii
KEGG pathway dwd00984
Class: Metabolism > Xenobiotics biodegradation and metabolism

## Related pathways
* Glycolysis / Gluconeogenesis; Citrate cycle (TCA cycle); Propanoate metabolism
